# Cellular respiration > oxidative phosphorylation > cytochrome c > CCM cytochrome c maturation system (system I) > apocytochrome-heme assembly complex > component CcmH

Organism: Schrenkiella parvula
Source: MapMan bin assignment (PLAZA 5.0)

Genes assigned to this bin (1):
- Sp1g13540

Identifier: 2.4.4.2.3.3
Parent bin: Cellular respiration > oxidative phosphorylation > cytochrome c > CCM cytochrome c maturation system (system I) > apocytochrome-heme assembly complex
